Coenzyme A biosynthesis in Pedobacter miscanthi

Class: Cofactor biosynthesis. Proteins placed by automatic annotation (unreviewed entries).

Sub-pathway: CoA from (R)-pantothenate
Step 1 of 5: pantothenate kinase (EC 2.7.1.33). Genes: coaX (DRW42_21260, A0A366KPS7)
  (R)-pantothenate + ATP = (R)-4'-phosphopantothenate + ADP + H(+) [RHEA:16373]
Step 3 of 5: phosphopantothenoylcysteine decarboxylase (EC 4.1.1.36); phosphopantothenate--cysteine ligase (CTP) (EC 6.3.2.5). Genes: coaBC (DRW42_26720, A0A366KL92)
  N-[(R)-4-phosphopantothenoyl]-L-cysteine + H(+) = (R)-4'-phosphopantetheine + CO2 [RHEA:16793]
  (R)-4'-phosphopantothenate + L-cysteine + CTP = N-[(R)-4-phosphopantothenoyl]-L-cysteine + CMP + diphosphate + H(+) [RHEA:19397]
Step 4 of 5: pantetheine-phosphate adenylyltransferase (EC 2.7.7.3). Genes: coaD (DRW42_24380, A0A366KML0)
  (R)-4'-phosphopantetheine + ATP + H(+) = 3'-dephospho-CoA + diphosphate [RHEA:19801]
Step 5 of 5: dephospho-CoA kinase (EC 2.7.1.24). Genes: coaE (DRW42_01750, A0A366LDQ9)
  3'-dephospho-CoA + ATP = ADP + CoA + H(+) [RHEA:18245]
